Organism: Synechococcus elongatus PCC 7942
Source: SynelCyc 26.5
This pathway was predicted computationally in this organism.

Reaction steps:
1. L-aspartate + ATP => L-aspartyl-4-phosphate + ADP (EC 2.7.2.4)
   enzyme: aspartate kinase, encoded by ask (SYNPCC7942_1001)
2. H+ + NADPH + L-aspartyl-4-phosphate => NADP+ + phosphate + L-aspartate-semialdehyde (EC 1.2.1.11)
   enzyme: Aspartate-semialdehyde dehydrogenase, encoded by asd (SYNPCC7942_1848); located in cytosol
3. pyruvate + L-aspartate-semialdehyde => (2S,4S)-4-hydroxy-2,3,4,5-tetrahydrodipicolinate + H2O + H+ (EC 4.3.3.7)
   enzyme: dihydrodipicolinate synthase, encoded by dapA (SYNPCC7942_1847); located in cytosol
4. (2S,4S)-4-hydroxy-2,3,4,5-tetrahydrodipicolinate + NADPH + H+ => (S)-2,3,4,5-tetrahydrodipicolinate + NADP+ + H2O (EC 1.17.1.8)
   enzyme: 4-hydroxy-tetrahydrodipicolinate reductase, encoded by dapB (SYNPCC7942_2136); located in cytosol; evidence: computational, PMID 15189570
5. (S)-2,3,4,5-tetrahydrodipicolinate + L-glutamate + H2O + H+ <=> L,L-diaminopimelate + 2-oxoglutarate (EC 2.6.1.83)
   enzyme: L,L-diaminopimelate aminotransferase, encoded by SYNPCC7942_1794; evidence: computational, PMID 15189570
6. L,L-diaminopimelate => meso-diaminopimelate (EC 5.1.1.7)
   enzyme: diaminopimelate epimerase, encoded by dapF (SYNPCC7942_1927); located in cytosol
7. H+ + meso-diaminopimelate => CO2 + L-lysine (EC 4.1.1.20)
   enzyme: diaminopimelate decarboxylase, encoded by lysA (SYNPCC7942_0262)

Genes (7): ask, asd, dapA, dapB, SYNPCC7942_1794, dapF, lysA

Pathway name: L-lysine biosynthesis VI

Identifier: PWY-5097
Pathway class: L-lysine Biosynthesis
Key reactions: DIAMINOPIMEPIM-RXN; RXN-7737
Evidence: computational
